A KEGG organism pathway
Organism: Achromobacter spanius (Prokaryotes > Bacteria > Betaproteobacteria > Achromobacter)
The steps and any description are KEGG's general ones. This genome's genes are matched to them by orthology.

[Genes]
CVS48_17005: flagellar hook-basal body complex protein FliE [K02408]
CVS48_17000: flagellar basal body M-ring protein FliF [K02409]
CVS48_16995: flagellar motor switch protein FliG [K02410]
CVS48_16990: flagellar assembly protein FliH [K02411]
fliI (CVS48_16985): flagellar protein export ATPase FliI [K02412; EC 7.4.2.8]
CVS48_16980: flagellar export protein FliJ [K02413]
CVS48_16975: flagellar hook-length control protein FliK [K02414]
CVS48_16970: flagellar basal body-associated protein FliL [K02415]
fliM (CVS48_16965): flagellar motor switch protein FliM [K02416]
CVS48_16960: flagellar motor switch protein FliN [K02417]
fliO (CVS48_16955): flagellar biosynthetic protein FliO [K02418]
fliP (CVS48_16950): flagellar biosynthetic protein FliP [K02419]
fliQ (CVS48_16945): flagellar biosynthetic protein FliQ [K02420]
fliR (CVS48_16940): flagellar biosynthetic protein FliR [K02421]
flhA (CVS48_16835): flagellar biosynthesis protein FlhA [K02400]
CVS48_16830: flagellar biosynthetic protein FlhB [K02401]
CVS48_16855: flagellar basal body P-ring formation protein FlgA [K02386]
CVS48_16860: flagellar basal body rod protein FlgB [K02387]
flgC (CVS48_16865): flagellar basal body rod protein FlgC [K02388]
flgD (CVS48_16870): flagellar basal body rod modification protein [K02389]
flgE (CVS48_16875): flagellar hook protein FlgE [K02390]
flgF (CVS48_16880): flagellar biosynthesis protein FlgF [K02391]
flgG (CVS48_16885): flagellar basal-body rod protein FlgG [K02392]
CVS48_16890: flagellar basal body L-ring protein [K02393]
CVS48_16895: flagellar biosynthesis protein FlgI [K02394]
flgJ (CVS48_16900): flagellar assembly peptidoglycan hydrolase FlgJ [K02395]
CVS48_16905: flagellar hook-associated protein FlgK [K02396]
flgL (CVS48_16910): flagellar hook-associated protein 3 [K02397]
CVS48_16755: flagellin FliC [K02406]
CVS48_17035: flagellar hook protein FliD [K02407]
fliS (CVS48_17030): flagellar export chaperone FliS [K02422]
CVS48_17025: flagellar protein FliT [K02423]
motA (CVS48_16775): flagellar motor stator protein MotA [K02556]
CVS48_20415: chemotaxis protein MotA [K02556]
CVS48_16780: motility protein MotB [K02557]
CVS48_20420: flagellar motor protein MotB [K02557]
flgM (CVS48_16850): flagellar biosynthesis anti-sigma factor FlgM [K02398]
CVS48_16845: flagellar protein FlgN [K02399]
CVS48_12500: amino acid ABC transporter substrate-binding protein [K02424]
CVS48_14770: RNA polymerase sigma factor RpoD [K03086]
CVS48_16765: flagellar transcriptional regulator FlhD [K02403]
CVS48_19100: transcriptional regulator [K02403]
CVS48_16770: flagellar transcriptional regulator FlhC [K02402]
rpoN (CVS48_05390): RNA polymerase sigma-54 factor [K03092]
CVS48_19080: RNA polymerase factor sigma-54 [K03092]
fliA (CVS48_16760): RNA polymerase sigma factor FliA [K02405]

This pathway is Flagellar assembly - Achromobacter spanius.
KEGG pathway asw02040
Class: Cellular Processes > Cell motility
